A KEGG organism pathway
Organism: Uruburuella suis (Prokaryotes > Bacteria > Betaproteobacteria > Uruburuella)
Genes are placed on KEGG's reference pathway by orthology. The organism may not use every step.

Reactions:
* UDP-glucose => UDP-glucuronate. UDP-glucose + H2O + 2 NAD+ <=> UDP-glucuronate + 2 NADH + 2 H+ (R00286, EC 1.1.1.22). Catalysed by UDPglucose 6-dehydrogenase: LVJ78_11805.
* D-Glucuronolactone <=> D-Glucarate. D-Glucuronolactone + NAD+ + 2 H2O <=> D-Glucarate + NADH + H+ (R02957, EC 1.2.1.3). Catalysed by aldehyde dehydrogenase (NAD+): LVJ78_02870, LVJ78_05270.
* 2,5-Dioxopentanoate <=> 2-Oxoglutarate. 2,5-Dioxopentanoate + NADP+ + H2O <=> 2-Oxoglutarate + NADPH + H+ (R00264, EC 1.2.1.3). Catalysed by aldehyde dehydrogenase (NAD+): LVJ78_02870, LVJ78_05270.

Name of this pathway: Ascorbate and aldarate metabolism - Uruburuella suis
KEGG pathway usu00053
Class: Metabolism > Carbohydrate metabolism
